# Bacterial chemotaxis - Pseudomonas benzenivorans
KEGG pathway pbez02030
Organism: Pseudomonas benzenivorans (Prokaryotes > Bacteria > other Gammaproteobacteria > Pseudomonas)
Projected from a reference pathway through KEGG orthologs, so not all of it need apply to this organism.
Only part of this genome's gene assignments is listed here.
Class: Cellular Processes > Cell motility

[Interactions and regulation (reference wiring, genes placed by orthology)]
cheR activates and inhibits SBP02_15945 [mcp] and SBP02_09555 [aer] by methylation.
The complex of fliN + fliM + fliG acts indirectly on motB/motD.
Maltose activates malE.
Dipeptide activates SBP02_16520 [dppA].

[Genes]
cheR (SBP02_07435): chemotaxis protein methyltransferase CheR [K00575; EC 2.1.1.80]
fliG (SBP02_07550): flagellar motor switch protein FliG [K02410]
fliM (SBP02_07595): flagellar motor switch protein FliM [K02416]
fliN (SBP02_07600): flagellar motor switch protein FliN [K02417]
motB (SBP02_02555): chemotaxis protein MotB [K02557]
motD (SBP02_07675): chemotaxis protein MotB [K02557]
SBP02_15945: methyl-accepting chemotaxis protein [K03406]
SBP02_09555: PAS domain-containing methyl-accepting chemotaxis protein [K03776]
malE (SBP02_08980): maltose/maltodextrin transport system substrate-binding protein [K10108]
SBP02_16520: ABC transporter substrate-binding protein [K12368]
